MapMan bin: Lipid metabolism > fatty acid biosynthesis > acetyl-CoA generation > malonyl-CoA decarboxylase
Species: Capsicum annuum
Database: MapMan bin assignment (PLAZA 5.0)
Identifier: 5.1.2.4
Parent bin: Lipid metabolism > fatty acid biosynthesis > acetyl-CoA generation

Genes assigned to this bin (1):
- CAN.G23.21
